Fructose and mannose metabolism - Sediminicoccus rosea
KEGG pathway srf00051
Organism: Sediminicoccus rosea (Prokaryotes > Bacteria > Alphaproteobacteria > Sediminicoccus)
The steps and any description are KEGG's general ones. This genome's genes are matched to them by orthology.
Class: Metabolism > Carbohydrate metabolism

[GDP-Man biosynthesis, Fru-6P => GDP-Man (module M01000, complete in this genome)]
Step 1: D-Fructose 6-phosphate <=> D-Mannose 6-phosphate. D-Mannose 6-phosphate <=> D-Fructose 6-phosphate (R00772, EC 5.3.1.8). Catalysed by mannose-1-phosphate guanylyltransferase / mannose-6-phosphate isomerase: LHU95_05485.
Step 2: D-Mannose 6-phosphate <=> D-Mannose 1-phosphate (R01818, EC 5.4.2.8). Catalysed by phosphomannomutase: LHU95_00445.
Step 3: D-Mannose 1-phosphate => GDP-mannose. GTP + D-Mannose 1-phosphate <=> Diphosphate + GDP-mannose (R00885, EC 2.7.7.13). Catalysed by mannose-1-phosphate guanylyltransferase: LHU95_05655; mannose-1-phosphate guanylyltransferase / mannose-6-phosphate isomerase: LHU95_05485.

[Further reactions]
GDP-mannose => GDP-4-dehydro-6-deoxy-D-mannose. GDP-mannose <=> GDP-4-dehydro-6-deoxy-D-mannose + H2O (R00888, EC 4.2.1.47). Catalysed by GDPmannose 4,6-dehydratase: gmd (LHU95_00875), LHU95_02080.
D-Fructose => D-Fructose 6-phosphate. ATP + D-Fructose <=> ADP + D-Fructose 6-phosphate (R00760, EC 2.7.1.4). Catalysed by fructokinase: LHU95_10610.
D-Fructose 1,6-bisphosphate => D-Fructose 6-phosphate. D-Fructose 1,6-bisphosphate + H2O <=> D-Fructose 6-phosphate + Orthophosphate (R00762, EC 3.1.3.11). Catalysed by fructose-1,6-bisphosphatase II: glpX (LHU95_07830).
D-Fructose 1,6-bisphosphate <=> D-Glyceraldehyde 3-phosphate. D-Fructose 1,6-bisphosphate <=> Glycerone phosphate + D-Glyceraldehyde 3-phosphate (R01068, EC 4.1.2.13). Catalysed by fructose-bisphosphate aldolase, class I: LHU95_13615.
D-Glyceraldehyde 3-phosphate <=> Glycerone phosphate (R01015, EC 5.3.1.1). Catalysed by triosephosphate isomerase (TIM): tpiA (LHU95_13540).
D-Fructose 1-phosphate <=> Glycerone phosphate + D-Glyceraldehyde (R02568, EC 4.1.2.13). Catalysed by fructose-bisphosphate aldolase, class I: LHU95_13615.
D-Mannose => D-Mannose 6-phosphate. Protein N(pi)-phospho-L-histidine + D-Mannose <=> Protein histidine + D-Mannose 6-phosphate (R02630, EC 2.7.1.191). Catalysed by mannose PTS system EIIA component: LHU95_04770.
(Alginate)n <=> Oligouronide with 4-deoxy-alpha-L-erythro-hex-4-enopyranuronosyl group (R03706, EC 4.2.2.3). Catalysed by poly(beta-D-mannuronate) lyase: LHU95_01955.
L-Fuculose 1-phosphate => (S)-Lactaldehyde + Glycerone phosphate. L-Fuculose 1-phosphate <=> Glycerone phosphate + (S)-Lactaldehyde (R02262, EC 4.1.2.17). Catalysed by L-fuculose-phosphate aldolase: LHU95_10405.
D-Allose 6-phosphate <=> D-Allulose 6-phosphate (R09030, EC 5.3.1.6). Catalysed by ribose 5-phosphate isomerase B: rpiB (LHU95_20430).
L-Fucono-1,5-lactone => L-Fuconate. L-Fucono-1,5-lactone + H2O <=> L-Fuconate (R10689, EC 3.1.1.120). Catalysed by L-fucono-1,5-lactonase: LHU95_08645.
2-Dehydro-3-deoxy-L-fuconate => 2,4-Diketo-3-deoxy-L-fuconate. 2-Dehydro-3-deoxy-L-fuconate + NAD+ <=> 2,4-Diketo-3-deoxy-L-fuconate + NADH + H+ (R10690, EC 1.1.1.434). Catalysed by 2-dehydro-3-deoxy-L-fuconate 4-dehydrogenase: LHU95_04475.

[Compounds on the reference map, across all species]
D-Fructose 6-phosphate; D-Fructose; GDP-mannose; Glycerone phosphate; D-Glyceraldehyde 3-phosphate; D-Mannose; (S)-Lactate; L-Sorbose; alpha-D-Glucose; D-Mannose 6-phosphate; GDP-L-fucose; D-Fructose 1,6-bisphosphate; Mannitol; (S)-Lactaldehyde; Mannan; L-Rhamnose; D-Glyceraldehyde; D-Mannose 1-phosphate; D-Mannitol 1-phosphate; beta-D-Fructose 2,6-bisphosphate; D-Sorbitol; L-Rhamnulose; GDP-D-mannuronate; L-Fucose; D-Fructose 1-phosphate; Sorbitol 6-phosphate; L-Fuculose 1-phosphate; L-Rhamnulose 1-phosphate; GDP-4-dehydro-6-deoxy-D-mannose; Fructan; D-Allose; L-Fuconate; L-Fuculose; (Alginate)n; L-Rhamnonate; L-Rhamnofuranose; 1,4-beta-D-Mannan; Sorbose 1-phosphate; D-Allose 6-phosphate; GDP-6-deoxy-D-talose; L-Fucose 1-phosphate; L-Rhamnono-1,4-lactone; GDP-6-deoxy-D-mannose; beta-D-Fructose 2-phosphate; 2-Dehydro-3-deoxy-L-fuconate; 2-Dehydro-3-deoxy-L-rhamnonate; (beta-D-Mannuronate)n; Oligouronide with 4-deoxy-alpha-L-erythro-hex-4-enopyranuronosyl group; ADP-mannose; 2-(alpha-D-Mannosyl)-3-phosphoglycerate; 2-O-(alpha-D-Mannosyl)-D-glycerate; L-Fucono-1,5-lactone; D-Allulose 6-phosphate; 2,4-Diketo-3-deoxy-L-fuconate; beta-L-Fucopyranose

[Modules complete in this genome]
GDP-Man biosynthesis, Fru-6P => GDP-Man (M01000)

[Related pathways]
Glycolysis / Gluconeogenesis; Galactose metabolism; Ascorbate and aldarate metabolism; Amino sugar and nucleotide sugar metabolism; Pyruvate metabolism
